Asparagine biosynthesis in Psychroflexus torquis ATCC 700755

Genome GCF_000153485.2 (Bacteroidota); 1 of 2 orthologous groups present.

- AsnB, Asparagine synthetase B (glutamine-hydrolyzing) (COG0367; EC 6.3.5.4): P700755_RS00215 (WP_015022741.1, 524 aa)
Not found in this genome: AsnA (COG2502)
